Organism: Bordetella trematum. Proteins placed by automatic annotation (unreviewed entries).

Sub-pathway: L-seryl-tRNA(Sec) from L-serine and tRNA(Sec)
Step 1 of 1: serine--tRNA ligase (EC 6.1.1.11). Genes: serS (SAMEA3906487_00226, A0A157PXT5)
  tRNA(Sec) + L-serine + ATP = L-seryl-tRNA(Sec) + AMP + diphosphate + H(+) [RHEA:42580]
  tRNA(Ser) + L-serine + ATP = L-seryl-tRNA(Ser) + AMP + diphosphate + H(+) [RHEA:12292]

Sub-pathway: selenocysteinyl-tRNA(Sec) from L-seryl-tRNA(Sec) (bacterial route)
Step 1 of 1: L-seryl-tRNA(Sec) selenium transferase (EC 2.9.1.1). Genes: selA (SAMEA3906487_00961, A0A157SDC9)
  L-seryl-tRNA(Sec) + selenophosphate + H(+) = L-selenocysteinyl-tRNA(Sec) + phosphate [RHEA:22728]

Pathway: selenocysteinyl-tRNA(Sec) biosynthesis (aminoacyl-trna biosynthesis) in Bordetella trematum.
